# Fructose and mannose metabolism - Haloterrigena alkaliphila
KEGG pathway hakz00051
Organism: Haloterrigena alkaliphila (Prokaryotes > Archaea > Methanobacteriota > Haloterrigena)
Projected from a reference pathway through KEGG orthologs, so not all of it need apply to this organism.
Class: Metabolism > Carbohydrate metabolism

Reactions:
  D-Mannose 6-phosphate <=> D-Mannose 1-phosphate (R01818, EC 5.4.2.8). Catalysed by phosphomannomutase / phosphoglucomutase: glmM (J0X25_06930).
  D-Fructose => D-Fructose 6-phosphate. ATP + D-Fructose <=> ADP + D-Fructose 6-phosphate (R00760, EC 2.7.1.4). Catalysed by fructokinase: J0X25_14935.
  D-Fructose 1,6-bisphosphate => D-Fructose 6-phosphate. D-Fructose 1,6-bisphosphate + H2O <=> D-Fructose 6-phosphate + Orthophosphate (R00762, EC 3.1.3.11). Catalysed by fructose-1,6-bisphosphatase I: J0X25_12785.
  D-Fructose 1,6-bisphosphate <=> D-Glyceraldehyde 3-phosphate. D-Fructose 1,6-bisphosphate <=> Glycerone phosphate + D-Glyceraldehyde 3-phosphate (R01068, EC 4.1.2.13). Catalysed by fructose-bisphosphate aldolase, class I: J0X25_12790; fructose-bisphosphate aldolase / 2-amino-3,7-dideoxy-D-threo-hept-6-ulosonate synthase: J0X25_11090.
  D-Glyceraldehyde 3-phosphate <=> Glycerone phosphate (R01015, EC 5.3.1.1). Catalysed by triosephosphate isomerase (TIM): tpiA (J0X25_16230).
  D-Fructose 1-phosphate <=> Glycerone phosphate + D-Glyceraldehyde (R02568, EC 4.1.2.13). Catalysed by fructose-bisphosphate aldolase, class I: J0X25_12790; fructose-bisphosphate aldolase / 2-amino-3,7-dideoxy-D-threo-hept-6-ulosonate synthase: J0X25_11090.
  L-Rhamnonate => 2-Dehydro-3-deoxy-L-rhamnonate. L-Rhamnonate <=> 2-Dehydro-3-deoxy-L-rhamnonate + H2O (R03774, EC 4.2.1.90). Catalysed by L-rhamnonate dehydratase: J0X25_09755.
